MapMan bin: Solute transport > carrier-mediated transport > MOP superfamily > lipid-linked oligosaccharide transporter (RFT)
Species: Vaccinium macrocarpon
Database: MapMan bin assignment (PLAZA 5.0)
Identifier: 24.2.4.2
Parent bin: Solute transport > carrier-mediated transport > MOP superfamily

Genes assigned to this bin (1):
- vmacro22807
